One subsystem of EMBL GEMs Acidovorax radicis N35, a genome-scale metabolic model of Acidovorax radicis N35: 28 reactions and 9 genes.
The model file names no subsystems; reactions are grouped by the subsystem or pathway that their identifiers have in BiGG, VMH, KEGG or MetaCyc, so a group may be only a fragment of its pathway.

reaction | equation | compartment | EC | gene rule | PMID
1,4-alpha-D-glucan transport via diffusion (extracellular to periplasm) irreversible | 1,4-alpha-D-glucan [extracellular space] -> 1,4-alpha-D-glucan [periplasm] | several | 2.4.1.161 | WP_010462256.1 | -
Ketogluconate transport via diffusion  extracellular to periplasm | 2-Dehydro-D-gluconate [extracellular space] <-> 2-Dehydro-D-gluconate [periplasm] | several | - | - | -
3,4DHBZt2 | 3,4-Dihydroxybenzoate [extracellular space] <-> 3,4-Dihydroxybenzoate [periplasm] | several | - | WP_010457980.1 | -
DHCINM transport via diffusion  extracellular to periplasm | 3,4-Dihydroxy-trans-cinnamate [extracellular space] <-> 3,4-Dihydroxy-trans-cinnamate [periplasm] | several | - | - | -
N-acetylneuraminate transport via diffusion (extracellular to periplasm) | N-Acetylneuraminate [extracellular space] <-> N-Acetylneuraminate [periplasm] | several | - | - | -
Arsenate transporter (extracellular to periplasm) | Arsenate [extracellular space] <-> Arsenate [periplasm] | several | - | WP_010464327.1 | -
Benzaldehyde transport via diffusion (Extra-organism to periplasm) | Benzaldehyde [periplasm] <-> Benzaldehyde [extracellular space] | several | - | WP_010464327.1 | -
Benzoate transport via diffusion (extracellular to periplasm) | Benzoate [extracellular space] <-> Benzoate [periplasm] | several | - | WP_010464327.1 | -
CHOLS LPAREN ex RPAREN | Choline sulfate [extracellular space] <-> Choline sulfate [periplasm] | several | - | WP_010459876.1 | -
Conyferyl alcohol transport via diffusion  extracellular to periplasm | Coniferol [extracellular space] <-> Coniferol [periplasm] | several | - | - | -
Cromate transport via diffusion (extracellular to periplasm) | Chromate [extracellular space] <-> Chromate [periplasm] | several | - | WP_010464327.1 | -
Deoxyadenosine transport via diffusion (extracellular to periplasm) | Deoxyadenosine [extracellular space] <-> Deoxyadenosine [periplasm] | several | - | - | -
Deoxycytidine transport via diffusion (extracellular to periplasm) | Deoxycytidine [extracellular space] <-> Deoxycytidine [periplasm] | several | - | - | -
Fe-enterobactin transport via ton system (extracellular) | Fe-enterobactin [extracellular space] + H+ [periplasm] -> H+ [cytosol] + Fe-enterobactin [periplasm] | several | - | - | -
Guanine transport via diffusion (extracellular to periplasm) | Guanine [extracellular space] <-> Guanine [periplasm] | several | - | WP_010464327.1 | -
4-hydroxyphenylacetate transport via diffusion (extracellular to periplasm) | 4-Hydroxyphenylacetate [extracellular space] <-> 4-Hydroxyphenylacetate [periplasm] | several | - | WP_010461103.1 | -
Isobutyrate transport via diffusion (extracellular to periplasm) | Isobutyrate [extracellular space] <-> Isobutyrate [periplasm] | several | - | WP_010464327.1 | -
Inosine transport via diffusion (extracellular to periplasm) | Inosine [extracellular space] <-> Inosine [periplasm] | several | - | - | -
KDO(2)-lipid IV A transport via vector (periplasm to extracellular) | KDO(2)-lipid IV(A) [periplasm] -> KDO(2)-lipid IV(A) [extracellular space] | several | - | - | -
MaltoseMaltotriose transport via diffusion (extracellular to periplasm) irreversible | Maltose [extracellular space] -> Maltose [periplasm] | several | - | WP_010462256.1 | -
Propanol transport via diffusion (extracellular to periplasm) | 1-Propanol [extracellular space] <-> 1-Propanol [periplasm] | several | - | WP_010464327.1 | -
T4HCINNM transport via diffusion  extracellular to periplasm | Trans 4 Hydroxycinnamate [extracellular space] <-> Trans 4 Hydroxycinnamate [periplasm] | several | - | - | -
Toluene  outer membrane porin transport | Toluene [extracellular space] <-> Toluene [periplasm] | several | - | WP_010464327.1 | -
Uridine transport via diffusion (extracellular to periplasm) | Uridine [extracellular space] <-> Uridine [periplasm] | several | - | - | -
Novobiocin transport via diffusion (extracellular to periplasm) | Novobiocin [extracellular space] <-> Novobiocin [periplasm] | several | - | none (spontaneous) | -
Novobiocin transport via TolC system | H+ [periplasm] + Novobiocin [periplasm] -> H+ [cytosol] + Novobiocin [extracellular space] | several | - | (WP_010458289.1 and WP_010464033.1 and WP_029414409.1) or (WP_010458289.1 and WP_010467271.1 and WP_029414409.1) | -
Rifampin transport via diffusion (extracellular to periplasm) | Rifampin [extracellular space] <-> Rifampin [periplasm] | several | - | none (spontaneous) | -
Rifampin transport via TolC system | H+ [periplasm] + Rifampin [periplasm] -> H+ [cytosol] + Rifampin [extracellular space] | several | - | (WP_010458289.1 and WP_010464033.1 and WP_029414409.1) or (WP_010458289.1 and WP_010467271.1 and WP_029414409.1) | -

Subsystem: Transport, Outer Membrane